Organism: Aegilops tauschii
Source: MapMan bin assignment (PLAZA 5.0)

Phosphoglucan phosphatase (1):
AET4Gv20830800

Phosphoglucan phosphatase (1):
AET5Gv20381900

Alpha-amylase-binding scaffold protein (1):
AET1Gv21020100

MapMan bin: Carbohydrate metabolism > starch metabolism > degradation > dephosphorylation
Identifier: 3.2.3.2
Parent bin: Carbohydrate metabolism > starch metabolism > degradation
Child terms with annotated genes: Carbohydrate metabolism > starch metabolism > degradation > dephosphorylation > phosphoglucan phosphatase (SEX4) (1); Carbohydrate metabolism > starch metabolism > degradation > dephosphorylation > phosphoglucan phosphatase (LSF2) (1); Carbohydrate metabolism > starch metabolism > degradation > dephosphorylation > alpha-amylase-binding scaffold protein (LSF1) (1)
